# Ignavibacteriota bacterium isolate IGN3

Carbohydrate-active enzymes of this genome, by CAZy family (locus or protein name [GenBank protein]).
Taxonomy ID: 2026749
Lineage: cellular organisms; Bacteria; Pseudomonadati; FCB group; Bacteroidota/Chlorobiota group; Ignavibacteriota; unclassified Ignavibacteriota
Glycoside Hydrolases (GH) in 23 proteins; GlycosylTransferases (GT) in 69 proteins; Carbohydrate Esterases (CE) in 4 proteins; Carbohydrate-Binding Modules (CBM) in 7 proteins

GH3 (1): HND40_01075 [QKJ98252.1]
GH5 (1): HND40_08110 [QKJ99517.1]
GH9 (1): HND40_02940 [QKJ98593.1]
GH9+CEnc (1): HND40_12720 [QKK00372.1]
GH13 (4): HND40_11605 [QKK00173.1]; HND40_09345 [QKJ99746.1]; HND40_06380 [QKJ99211.1]; HND40_15185 [QKK00816.1]
GH20 (1): HND40_08335 [QKJ99561.1]
GH23 (3): HND40_11770 [QKK00203.1]; HND40_02545 [QKJ98520.1]; HND40_13685 [QKK01134.1]
GH23+CBM50 (1): HND40_06435 [QKJ99220.1]
GH24 (1): HND40_10325 [QKK01102.1]
GH77 (1): HND40_13455 (MalQ) [QKK00504.1]
GH97 (1): HND40_04835 [QKJ98946.1]
GH109 (1): HND40_06930 (fragment) [QKK01070.1]
GH171 (2): HND40_03970 [QKJ98785.1]; HND40_08010 [QKJ99499.1]
GHnc (1): HND40_00010 [QKJ98053.1]
GT2 (23): HND40_00940 (fragment) [QKJ98226.1]; HND40_02955 [QKK01030.1]; HND40_03805 [QKJ98752.1]; HND40_00535 [QKJ98150.1]; HND40_05070 [QKJ98990.1]; HND40_09145 [QKJ99709.1]; HND40_04185 [QKJ98827.1]; HND40_04465 [QKJ98877.1]; HND40_15875 [QKK00939.1]; HND40_09175 [QKJ99714.1]; HND40_09165 [QKJ99712.1]; HND40_15660 [QKK00902.1]; HND40_00905 [QKJ98219.1]; HND40_04175 [QKJ98825.1]; HND40_07860 [QKJ99471.1]; HND40_09150 [QKJ99710.1]; HND40_06980 [QKJ99320.1]; HND40_04180 [QKJ98826.1]; HND40_11005 [QKK00059.1]; HND40_12045 [QKK00256.1]; HND40_01450 [QKJ98320.1]; HND40_04760 [QKJ98932.1]; HND40_04415 [QKJ98867.1]
GT4 (15): HND40_04190 [QKJ98828.1]; HND40_05080 [QKJ98992.1]; HND40_01455 [QKJ98321.1]; HND40_11240 (BshA) [QKK00105.1]; HND40_07875 [QKJ99474.1]; HND40_15665 [QKK00903.1]; HND40_01485 (fragment) [QKJ98327.1]; HND40_00900 [QKJ98218.1]; HND40_09170 [QKJ99713.1]; HND40_05065 [QKJ98989.1]; HND40_10950 [QKK00048.1]; HND40_15670 [QKK00904.1]; HND40_14470 [QKK00680.1]; HND40_01480 (fragment) [QKJ98326.1]; HND40_00930 [QKJ98224.1]
GT5 (2): HND40_05300 (GlgA) [QKJ99028.1]; HND40_14230 (GlgA) [QKK00634.1]
GT9 (9): HND40_14585 [QKK00702.1]; HND40_09045 [QKJ99690.1]; HND40_08685 [QKJ99625.1]; HND40_05850 [QKJ99123.1]; HND40_00595 [QKJ98161.1]; HND40_07885 [QKJ99476.1]; HND40_13445 [QKK00502.1]; HND40_10990 [QKK00056.1]; HND40_04470 [QKJ98878.1]
GT9+GT2 (1): HND40_12050 [QKK00257.1]
GT19 (1): HND40_00035 (LpxB) [QKJ98058.1]
GT26 (2): HND40_04195 [QKJ98829.1]; HND40_05060 [QKJ98988.1]
GT28 (2): HND40_09785 (fragment) [QKJ99829.1]; HND40_09780 (fragment) [QKJ99828.1]
GT30 (1): HND40_00590 [QKJ98160.1]
GT51 (2): HND40_12060 (MtgA) [QKK00259.1]; HND40_08025 [QKJ99502.1]
GT117 (1): HND40_02270 (fragment) [QKJ98467.1]
GT119 (2): HND40_07165 (RodA) [QKJ99352.1]; HND40_09790 [QKJ99830.1]
GT121 (2): HND40_05035 [QKJ98983.1]; HND40_07890 [QKJ99477.1]
GTnc (5): HND40_04460 [QKJ98876.1]; HND40_00450 [QKJ98133.1]; HND40_06945 [QKJ99313.1]; HND40_15055 [QKK00793.1]; HND40_02425 [QKJ98498.1]
CE11 (1): HND40_10550 [QKJ99970.1]
CE14 (2): HND40_03765 (Bshb1) [QKJ98745.1]; HND40_13995 (Bshb1) [QKK00593.1]
CBM48+GH13 (2): HND40_12980 [QKK00419.1]; HND40_10615 [QKJ99983.1]
CBM50 (1): HND40_08765 [QKJ99640.1]
CBM50+CBM50+CBM50+CBM50+CBM50 (1): HND40_06430 [QKJ99219.1]
CBM98+CBM48+GH13 (1): HND40_03610 [QKJ98715.1]